L-serine biosynthesis in Geosporobacter subterraneus DSM 17957

Class: Amino-acid biosynthesis. Proteins placed by automatic annotation (unreviewed entries).

Sub-pathway: L-serine from 3-phospho-D-glycerate
Step 1 of 3: phosphoglycerate dehydrogenase (EC 1.1.1.95); 2-oxoglutarate reductase (EC 1.1.1.399). Genes: SAMN02745975_02060 (A0A1M6J6N3)
  (2R)-3-phosphoglycerate + NAD(+) = 3-phosphooxypyruvate + NADH + H(+) [RHEA:12641]
  (R)-2-hydroxyglutarate + NAD(+) = 2-oxoglutarate + NADH + H(+) [RHEA:49612]
